A KEGG organism pathway
Organism: Cedecea lapagei (Prokaryotes > Bacteria > Enterobacteria > Cedecea)
Genes are placed on KEGG's reference pathway by orthology. The organism may not use every step.

## Reactions
- L-Aspartate => L-Asparagine. ATP + L-Aspartate + Ammonia <=> AMP + Diphosphate + L-Asparagine (R00483, EC 6.3.1.1). Catalysed by aspartate--ammonia ligase: asnA (NCTC11466_04624).
- L-Asparagine => L-Aspartate. L-Asparagine + H2O <=> L-Aspartate + Ammonia (R00485, EC 3.5.1.1). Catalysed by L-asparaginase: ansA (NCTC11466_02684); L-asparaginase / beta-aspartyl-peptidase: iaaA (NCTC11466_01428).
- 3-Cyano-L-alanine => gamma-Glutamyl-beta-cyanoalanine. 3-Cyano-L-alanine + L-Glutamate <=> gamma-Glutamyl-beta-cyanoalanine + H2O (R03970, EC 2.3.2.2). Catalysed by gamma-glutamyltranspeptidase / glutathione hydrolase: ggt (NCTC11466_00124).
- 3-Aminopropiononitrile => gamma-Glutamyl-beta-aminopropiononitrile. 3-Aminopropiononitrile + L-Glutamate <=> gamma-Glutamyl-beta-aminopropiononitrile + H2O (R03971, EC 2.3.2.2). Catalysed by gamma-glutamyltranspeptidase / glutathione hydrolase: ggt.
- Dhurrin => (S)-4-Hydroxymandelonitrile. Dhurrin + H2O <=> (S)-4-Hydroxymandelonitrile + beta-D-Glucose (R10035, EC 3.2.1.21). Catalysed by beta-glucosidase: bglX (NCTC11466_03165).
- Glycine <=> L-Serine. 5,10-Methylenetetrahydrofolate + Glycine + H2O <=> Tetrahydrofolate + L-Serine (R00945, EC 2.1.2.1). Catalysed by glycine hydroxymethyltransferase: glyA (NCTC11466_00950).
- Prunasin => Mandelonitrile. Prunasin + H2O <=> Mandelonitrile + D-Glucose (R02558, EC 3.2.1.21). Catalysed by beta-glucosidase: bglX.
- Amygdalin => Prunasin. Prunasin + D-Glucose <=> Amygdalin + H2O (R02985, EC 3.2.1.21). Catalysed by beta-glucosidase: bglX.
- Lotaustralin => (2R)-2-Hydroxy-2-methylbutanenitrile. Lotaustralin + H2O <=> (2R)-2-Hydroxy-2-methylbutanenitrile + beta-D-Glucose (R10039, EC 3.2.1.21). Catalysed by beta-glucosidase: bglX.
- Linamarin => Acetone cyanohydrin. Linamarin + H2O <=> Acetone cyanohydrin + beta-D-Glucose (R10040, EC 3.2.1.21). Catalysed by beta-glucosidase: bglX.

This pathway is Cyanoamino acid metabolism - Cedecea lapagei.
KEGG pathway clap00460
Class: Metabolism > Metabolism of other amino acids
